MapMan bin: Amino acid metabolism > aspartate group amino acid biosynthesis > aspartate-derived amino acids > isoleucine > acetolactate synthase complex > regulatory subunit
Species: Arabidopsis thaliana
Database: MapMan bin assignment (MapMan store resource 532)
Identifier: 4.2.2.8.3.2
Parent bin: Amino acid metabolism > aspartate group amino acid biosynthesis > aspartate-derived amino acids > isoleucine > acetolactate synthase complex

Genes assigned to this bin (2):
- AT2G31810 (ACT domain-containing small subunit of acetolactate synthase protein)
- VAT1 (VALINE-TOLERANT 1)
